# Lysine biosynthesis - Arthrobacter agilis
KEGG pathway aagi00300
Organism: Arthrobacter agilis (Prokaryotes > Bacteria > Actinomycetota > Arthrobacter)
Projected from a reference pathway through KEGG orthologs, so not all of it need apply to this organism.
Only part of this genome's gene assignments is listed here.
Class: Metabolism > Amino acid metabolism

Lysine biosynthesis, succinyl-DAP pathway, aspartate => lysine (module M00016, complete in this genome):
1) L-Aspartate => 4-Phospho-L-aspartate. ATP + L-Aspartate <=> ADP + 4-Phospho-L-aspartate (R00480, EC 2.7.2.4). Catalysed by aspartate kinase: lysC (NCTC2676_1_00328).
2) 4-Phospho-L-aspartate => L-Aspartate 4-semialdehyde. L-Aspartate 4-semialdehyde + Orthophosphate + NADP+ <=> 4-Phospho-L-aspartate + NADPH + H+ (R02291, EC 1.2.1.11). Catalysed by aspartate-semialdehyde dehydrogenase: asd (NCTC2676_1_02375).
3) L-Aspartate 4-semialdehyde => (2S,4S)-4-Hydroxy-2,3,4,5-tetrahydrodipicolinate. L-Aspartate 4-semialdehyde + Pyruvate <=> (2S,4S)-4-Hydroxy-2,3,4,5-tetrahydrodipicolinate + H2O (R10147, EC 4.3.3.7). Catalysed by 4-hydroxy-tetrahydrodipicolinate synthase: dapA (NCTC2676_1_00972), yagE (NCTC2676_1_01312).
4) (2S,4S)-4-Hydroxy-2,3,4,5-tetrahydrodipicolinate => 2,3,4,5-Tetrahydrodipicolinate. 2,3,4,5-Tetrahydrodipicolinate + NAD+ + H2O <=> (2S,4S)-4-Hydroxy-2,3,4,5-tetrahydrodipicolinate + NADH + H+ (R04198, EC 1.17.1.8). Catalysed by 4-hydroxy-tetrahydrodipicolinate reductase: dapB (NCTC2676_1_00969). Alternatively: 2,3,4,5-Tetrahydrodipicolinate + NADP+ + H2O <=> (2S,4S)-4-Hydroxy-2,3,4,5-tetrahydrodipicolinate + NADPH + H+ (R04199, EC 1.17.1.8). Catalysed by 4-hydroxy-tetrahydrodipicolinate reductase: dapB.
5) 2,3,4,5-Tetrahydrodipicolinate => N-Succinyl-2-L-amino-6-oxoheptanedioate. Succinyl-CoA + 2,3,4,5-Tetrahydrodipicolinate + H2O <=> CoA + N-Succinyl-2-L-amino-6-oxoheptanedioate (R04365, EC 2.3.1.117). Catalysed by 2,3,4,5-tetrahydropyridine-2,6-dicarboxylate N-succinyltransferase: dapD (NCTC2676_1_02120).
6) N-Succinyl-2-L-amino-6-oxoheptanedioate <=> N-Succinyl-LL-2,6-diaminoheptanedioate. N-Succinyl-LL-2,6-diaminoheptanedioate + 2-Oxoglutarate <=> N-Succinyl-2-L-amino-6-oxoheptanedioate + L-Glutamate (R04475, EC 2.6.1.17). Catalysed by acetylornithine/N-succinyldiaminopimelate aminotransferase: argD (NCTC2676_1_01014); N-succinyldiaminopimelate aminotransferase: dapC (NCTC2676_1_01697).
7) N-Succinyl-LL-2,6-diaminoheptanedioate => LL-2,6-Diaminoheptanedioate. N-Succinyl-LL-2,6-diaminoheptanedioate + H2O <=> Succinate + LL-2,6-Diaminoheptanedioate (R02734, EC 3.5.1.18). Catalysed by succinyl-diaminopimelate desuccinylase: dapE_2 (NCTC2676_1_02119).
8) LL-2,6-Diaminoheptanedioate <=> meso-2,6-Diaminoheptanedioate (R02735, EC 5.1.1.7). Catalysed by diaminopimelate epimerase: dapF (NCTC2676_1_00984).
9) meso-2,6-Diaminoheptanedioate => L-Lysine. meso-2,6-Diaminoheptanedioate <=> L-Lysine + CO2 (R00451, EC 4.1.1.20). Catalysed by diaminopimelate decarboxylase: lysA (NCTC2676_1_01935).

Further reactions:
- 2-Oxoadipate <=> L-2-Aminoadipate. L-2-Aminoadipate + 2-Oxoglutarate <=> 2-Oxoadipate + L-Glutamate (R01939, EC 2.6.1.39). Catalysed by 2-aminoadipate transaminase: lysN_2 (NCTC2676_1_02885).
- meso-2,6-Diaminoheptanedioate => UDP-N-acetylmuramoyl-L-alanyl-gamma-D-glutamyl-meso-2,6-diaminopimelate. ATP + UDP-N-acetylmuramoyl-L-alanyl-D-glutamate + meso-2,6-Diaminoheptanedioate <=> ADP + Orthophosphate + UDP-N-acetylmuramoyl-L-alanyl-gamma-D-glutamyl-meso-2,6-diaminopimelate (R02788, EC 6.3.2.13). Catalysed by UDP-N-acetylmuramoyl-L-alanyl-D-glutamate--2,6-diaminopimelate ligase: murE (NCTC2676_1_01082).
- UDP-N-acetylmuramoyl-L-alanyl-gamma-D-glutamyl-meso-2,6-diaminopimelate => UDP-N-acetylmuramoyl-L-alanyl-D-glutamyl-6-carboxy-L-lysyl-D-alanyl-D-alanine. ATP + UDP-N-acetylmuramoyl-L-alanyl-gamma-D-glutamyl-meso-2,6-diaminopimelate + D-Alanyl-D-alanine <=> ADP + Orthophosphate + UDP-N-acetylmuramoyl-L-alanyl-D-glutamyl-6-carboxy-L-lysyl-D-alanyl-D-alanine (R04617, EC 6.3.2.10). Catalysed by UDP-N-acetylmuramoyl-tripeptide--D-alanyl-D-alanine ligase: murF (NCTC2676_1_01083).
- L-Homoserine <=> L-Aspartate 4-semialdehyde. L-Homoserine + NAD+ <=> L-Aspartate 4-semialdehyde + NADH + H+ (R01773, EC 1.1.1.3). Catalysed by homoserine dehydrogenase: hom (NCTC2676_1_01934).
- L-Homoserine <=> L-Aspartate 4-semialdehyde. L-Homoserine + NADP+ <=> L-Aspartate 4-semialdehyde + NADPH + H+ (R01775, EC 1.1.1.3). Catalysed by homoserine dehydrogenase: hom.

Modules complete in this genome:
- Lysine biosynthesis, succinyl-DAP pathway, aspartate => lysine (M00016)
